Amino acid metabolism > biosynthesis > aspartate family > aspartate-derived amino acids > methionine > S-methylmethionine cycle > homocysteine S-methyltransferase
Chara braunii, MapMan bin assignment (PLAZA 5.0)

Identifier: 4.1.2.2.6.3.1
Parent bin: Amino acid metabolism > biosynthesis > aspartate family > aspartate-derived amino acids > methionine > S-methylmethionine cycle

Genes assigned to this bin (2):
- CBR_g24144
- CBR_g57878
